Sensory perception of salty taste

Organism: Caenorhabditis elegans
Source: Reactome R-CEL-9730628; GO: sensory perception of taste (GO:0050909)

Inferred computationally, by protein orthology, from the curated human pathway; names of forms and residue numbers follow that pathway's proteins.

PMID: 14752036, 32229307, 20033988, 25559847, 32344597, 32006019

Parent pathway: Sensory perception of taste

Steps:

(1) SCNN channels transport extracellular Na+ to cytosol
Reaction: Na+ [extracellular region] => Na+ [cytosol]
Catalysed by: SCNN channels [plasma membrane], ligand-gated sodium channel activity
Inhibited by: amiloride [extracellular region]
Where:
  SCNN channels = complex of Homologues of SCNN1G, Homologues of SCNN1B, SCNN1A/1D
  Homologues of SCNN1G = any of del-5, asic-1, deg-1, mec-4, mec-10(1-649), del-4, unc-105(1-649), del-9, del-1, egas-4, unc-8, asic-2, egas-2, egas-1, egas-3
  Homologues of SCNN1B = any of del-5, asic-1, deg-1, mec-4, mec-10(1-640), del-4, unc-105(1-640), del-9, del-1, egas-4, unc-8, asic-2, egas-2, egas-1, egas-3
  SCNN1A/1D = any of del-1, Homologues of SCNN1D
  Homologues of SCNN1D = any of del-5, asic-1, deg-1, mec-4, mec-10(1-802), del-4, unc-105(1-802), del-9, del-1, egas-4, unc-8, asic-2, egas-2, egas-1, egas-3
  amiloride = amiloride [Guide to Pharmacology:2421]
PMID: 9719863, 28790369

Genes (15): asic-1, asic-2, deg-1, del-1, del-4, del-5, del-9, egas-1, egas-2, egas-3, egas-4, mec-10, mec-4, unc-105, unc-8